Polypeptide chain elongation in Thermocrinis minervae

Class: Protein biosynthesis. Proteins placed by automatic annotation (unreviewed entries).

Other members. Genes: efp (SAMN05444391_0240, A0A1M6QH69)
